Pathway: Ascorbate and aldarate metabolism - Psilocybe cubensis (magic mushroom)
KEGG pathway pcub00053
Organism: Psilocybe cubensis (magic mushroom) (Eukaryotes > Fungi > Basidiomycetes > Agaricomycetes)
Genes are placed on KEGG's reference pathway by orthology. The organism may not use every step.
Only part of this genome's gene assignments is listed here.
Class: Metabolism > Carbohydrate metabolism

[Ascorbate biosynthesis, animals, glucose-1P => ascorbate (module M00129, partly present)]
(1) D-Glucose 1-phosphate => UDP-glucose. UTP + D-Glucose 1-phosphate <=> Diphosphate + UDP-glucose (R00289, EC 2.7.7.9). Catalysed by UTP--glucose-1-phosphate uridylyltransferase: JR316_0001933, JR316_0001934.
(2) UDP-glucose => UDP-glucuronate. UDP-glucose + H2O + 2 NAD+ <=> UDP-glucuronate + 2 NADH + 2 H+ (R00286, EC 1.1.1.22). Catalysed by UDPglucose 6-dehydrogenase: JR316_0013062.
(3) UDP-glucuronate <=> beta-D-Glucuronoside. Reaction R01383.
(4) beta-D-Glucuronoside => D-Glucuronate. Reaction R01478.
(5) D-Glucuronate <=> L-Gulonate. L-Gulonate + NADP+ <=> D-Glucuronate + NADPH + H+ (R01481, EC 1.1.1.2). Catalysed by alcohol dehydrogenase (NADP+): JR316_0009580, JR316_0009591.
(6) L-Gulonate <=> L-Gulono-1,4-lactone. L-Gulono-1,4-lactone + H2O <=> L-Gulonate (R02933, EC 3.1.1.17). Catalysed by gluconolactonase: JR316_0006621, JR316_0006622, JR316_0010396, JR316_0011421.
(7) L-Gulono-1,4-lactone => Ascorbate. L-Gulono-1,4-lactone + Oxygen <=> L-xylo-Hexulonolactone + Hydrogen peroxide (R03184, EC 1.1.3.8). Catalysed by L-gulonolactone oxidase: JR316_0010828. Then: Ascorbate <=> L-xylo-Hexulonolactone (R00647). Non-enzymatic. Alternatively: L-Gulono-1,4-lactone + Oxygen <=> Ascorbate + Hydrogen peroxide (R10053, EC 1.1.3.8). Catalysed by L-gulonolactone oxidase: JR316_0010828.

[Further reactions]
  myo-Inositol => D-Glucuronate. myo-Inositol + Oxygen <=> D-Glucuronate + H2O (R01184, EC 1.13.99.1). Catalysed by inositol oxygenase: JR316_0009054.
  D-Glucuronolactone <=> D-Glucarate. D-Glucuronolactone + NAD+ + 2 H2O <=> D-Glucarate + NADH + H+ (R02957, EC 1.2.1.3). Catalysed by aldehyde dehydrogenase (NAD+): JR316_0000075, JR316_0005026, JR316_0006509, JR316_0007701, JR316_0007750, JR316_0007751, JR316_0008679, JR316_0011302, JR316_0011306.
  2,5-Dioxopentanoate <=> 2-Oxoglutarate. 2,5-Dioxopentanoate + NADP+ + H2O <=> 2-Oxoglutarate + NADPH + H+ (R00264, EC 1.2.1.3). Catalysed by aldehyde dehydrogenase (NAD+): JR316_0000075, JR316_0005026, JR316_0006509, JR316_0007701, JR316_0007750, JR316_0007751, JR316_0008679, JR316_0011302, JR316_0011306.
